Nitrate reduction (assimilation) in Pseudogymnoascus verrucosus

Class: Nitrogen metabolism. Proteins placed by automatic annotation (unreviewed entries).

Member: nitrite reductase [NAD(P)H] (EC 1.7.1.4); nitrite reductase (NADH) (EC 1.7.1.15). Genes: VE01_06009 (A0A1B8GJD9)
  NH4(+) + 3 NAD(+) + 2 H2O = nitrite + 3 NADH + 5 H(+) [RHEA:24628]
  NH4(+) + 3 NADP(+) + 2 H2O = nitrite + 3 NADPH + 5 H(+) [RHEA:24632]
